Organism: Phocaeicola salanitronis DSM 18170, genome GCF_000190575.1 (Bacteroidota); 9 of 10 orthologous groups of one pathway present.

- PyrB, Asparta (COG0540; Hte carbamoyltransferase, catalytic subunit): BACSA_RS03360 (WP_013616715.1, 317 aa)
- AllB, Dihydroorotase (COG0044; EC 3.5.2.3): BACSA_RS01015 (WP_013616271.1, 445 aa)
- PyrD, Dihydroorotate dehydrogenase (COG0167; EC 1.3.5.2): BACSA_RS03245 (WP_013616692.1, 303 aa), BACSA_RS04730 (WP_013616976.1, 325 aa)
- PyrE, Orotate phosphoribosyltransferase (COG0461; EC 2.4.2.10): BACSA_RS02115 (WP_013616480.1, 276 aa), BACSA_RS10410 (WP_013618064.1, 211 aa)
- PyrF, Orotidine-5'-phosphate decarboxylase (COG0284; EC 4.1.1.23): BACSA_RS17085 (WP_013619270.1, 276 aa)
- Adk, Adenylate kinase (COG0563; EC 2.7.4.3): BACSA_RS09250 (WP_013617843.1, 189 aa)
- PyrH, Uridylate kinase (COG0528; EC 2.7.4.22): BACSA_RS07000 (WP_013617405.1, 236 aa)
- Ndk, Nucleoside diphosphate kinase (COG0105; EC 2.7.4.6): BACSA_RS04015 (WP_013616838.1, 156 aa)
- PyrG, CTP synthase (UTP-ammonia lyase) (COG0504; EC 6.3.4.2): BACSA_RS03865 (WP_013616812.1, 532 aa)
Not found in this genome: PyrC (COG0418)

Pathway or system: Pyrimidine biosynthesis.
